Pathway: Citrate cycle (TCA cycle) - Limosilactobacillus portuensis
KEGG pathway lpor00020
Organism: Limosilactobacillus portuensis (Prokaryotes > Bacteria > Bacilli > Limosilactobacillus)
Derived from the reference map by orthology, which does not show that the pathway is active here.
Class: Metabolism > Carbohydrate metabolism

The citrate cycle (TCA cycle, Krebs cycle) is an important aerobic pathway for the final steps of the oxidation of carbohydrates and fatty acids. The cycle starts with acetyl-CoA, the activated form of acetate, derived from glycolysis and pyruvate oxidation for carbohydrates and from beta oxidation of fatty acids. The two-carbon acetyl group in acetyl-CoA is transferred to the four-carbon compound of oxaloacetate to form the six-carbon compound of citrate. In a series of reactions two carbons in citrate are oxidized to CO2 and the reaction pathway supplies NADH for use in the oxidative phosphorylation and other metabolic processes. The pathway also supplies important precursor metabolites including 2-oxoglutarate. At the end of the cycle the remaining four-carbon part is transformed back to oxaloacetate. According to the genome sequence data, many organisms seem to lack genes for the full cycle, but contain genes for specific segments.

[Pyruvate oxidation, pyruvate => acetyl-CoA (module M00307, complete in this genome)]
Step 1: Pyruvate + Thiamin diphosphate => 2-(alpha-Hydroxyethyl)thiamine diphosphate. Pyruvate + Thiamin diphosphate <=> 2-(alpha-Hydroxyethyl)thiamine diphosphate + CO2 (R00014, EC 1.2.4.1). Catalysed by pyruvate dehydrogenase E1 component subunit alpha: pdhA (PRK60_05535); pyruvate dehydrogenase E1 component subunit beta: PRK60_05530.
Step 2: 2-(alpha-Hydroxyethyl)thiamine diphosphate + Enzyme N6-(lipoyl)lysine <=> [Dihydrolipoyllysine-residue acetyltransferase] S-acetyldihydrolipoyllysine + Thiamin diphosphate (R03270, EC 1.2.4.1). Catalysed by pyruvate dehydrogenase E1 component subunit alpha: pdhA; pyruvate dehydrogenase E1 component subunit beta: PRK60_05530.
Step 3: [Dihydrolipoyllysine-residue acetyltransferase] S-acetyldihydrolipoyllysine <=> Acetyl-CoA + Enzyme N6-(dihydrolipoyl)lysine. Acetyl-CoA + Enzyme N6-(dihydrolipoyl)lysine <=> CoA + [Dihydrolipoyllysine-residue acetyltransferase] S-acetyldihydrolipoyllysine (R02569, EC 2.3.1.12). Catalysed by pyruvate dehydrogenase E2 component (dihydrolipoyllysine-residue acetyltransferase): PRK60_05525.
Alternative to steps 1-3: Pyruvate => Acetyl-CoA. Pyruvate + CoA + NAD+ <=> Acetyl-CoA + CO2 + NADH + H+ (R00209, EC 1.2.1.104). Catalysed by pyruvate dehydrogenase E1 component subunit alpha: pdhA; pyruvate dehydrogenase E1 component subunit beta: PRK60_05530; dihydrolipoyl dehydrogenase: lpdA (PRK60_05520); pyruvate dehydrogenase E2 component (dihydrolipoyllysine-residue acetyltransferase): PRK60_05525.
Step 4: Enzyme N6-(dihydrolipoyl)lysine <=> Enzyme N6-(lipoyl)lysine. Enzyme N6-(dihydrolipoyl)lysine + NAD+ <=> Enzyme N6-(lipoyl)lysine + NADH + H+ (R07618, EC 1.8.1.4). Catalysed by dihydrolipoyl dehydrogenase: lpdA.

[Further reactions]
Fumarate <=> (S)-Malate. (S)-Malate <=> Fumarate + H2O (R01082, EC 4.2.1.2). Catalysed by fumarate hydratase, class II: PRK60_01145.

[Compounds on the reference map, across all species]
Pyruvate; Acetyl-CoA; 2-Oxoglutarate; Oxaloacetate; Succinate; Thiamin diphosphate; Phosphoenolpyruvate; Succinyl-CoA; Fumarate; (S)-Malate; Citrate; Isocitrate; cis-Aconitate; 2-(alpha-Hydroxyethyl)thiamine diphosphate; Oxalosuccinate; 3-Carboxy-1-hydroxypropyl-ThPP; Enzyme N6-(lipoyl)lysine; Enzyme N6-(dihydrolipoyl)lysine; [Dihydrolipoyllysine-residue succinyltransferase] S-succinyldihydrolipoyllysine; [Dihydrolipoyllysine-residue acetyltransferase] S-acetyldihydrolipoyllysine

[Modules complete in this genome]
Pyruvate oxidation, pyruvate => acetyl-CoA (M00307)

[Related pathways]
Glycolysis / Gluconeogenesis; Ascorbate and aldarate metabolism; Fatty acid biosynthesis; Fatty acid degradation; Oxidative phosphorylation; Arginine biosynthesis; Alanine, aspartate and glutamate metabolism; Valine, leucine and isoleucine degradation; Tyrosine metabolism; D-Amino acid metabolism; Glyoxylate and dicarboxylate metabolism
